MapMan bin: Protein biosynthesis > ribosome biogenesis > large ribosomal subunit (LSU) > LSU proteome > component RPL40
Species: Lolium perenne
Database: MapMan bin assignment (PLAZA 5.0)
Identifier: 17.1.2.1.43
Parent bin: Protein biosynthesis > ribosome biogenesis > large ribosomal subunit (LSU) > LSU proteome

Genes assigned to this bin (9):
V3.Lp_chr5_0G15300 V3.Lp_chr1_0G13962 V3.Lp_chr5_0G18868 V3.Lp_chr4_0G21898 V3.Lp_chr4_0G9482 V3.Lp_chr4_0G3158 V3.Lp_chr4_0G22920 V3.Lp_chr4_0G24142 V3.Lp_chr4_0G23880
